Target: Iars1
Organism: Mus musculus (translated from human by orthology)
Evidence: text mining, prediction, high-throughput screens or automatic expansion of pathway diagrams; not curated as such by hand
Identifier: Q8BU30
Protein name: Isoleucine--tRNA ligase, cytoplasmic

Text-mined or predicted regulation:
Esr1 (Estrogen receptor) regulates transcription of Iars1 [HTRIdb, PAZAR, DoRothEA confidence D; PMID 18414489]
Transcription factors without a cited paper, each regulates transcription of Iars1: Cebpa, Egr1, Hnf4a, Mitf, Runx1, Tfap2c [PAZAR, DoRothEA confidence D]; Cebpb, Max, Myc [ENCODE-proximal]; Ctcf [ENCODE-distal, PAZAR, DoRothEA confidence D]; E2f4, Stat1 [ARACNe-GTEx, PAZAR, DoRothEA confidence D]; E2f6, Ep300 [ENCODE-distal]; Ets1 [PAZAR, ReMap, DoRothEA confidence B]; Fos [ENCODE-proximal, PAZAR, DoRothEA confidence D]; Glyr1, Irf3, Irf9, Smad5 [ReMap, DoRothEA confidence D]